XMP biosynthesis via de novo pathway in Streptococcus australis ATCC 700641

Class: Purine metabolism. Proteins placed by automatic annotation (unreviewed entries).

Sub-pathway: XMP from IMP
Step 1 of 1: IMP dehydrogenase (EC 1.1.1.205). Genes: guaB (HMPREF9421_0422, E7S8N6)
  IMP + NAD(+) + H2O = XMP + NADH + H(+) [RHEA:11708]
